Organism: Alkalihalobacillus alcalophilus ATCC 27647 = CGMCC 1.3604. Proteins placed by automatic annotation (unreviewed entries).

Sub-pathway: AMP from ADP
Step 1 of 1: adenylate kinase (EC 2.7.4.3). Genes: adk (BALCAV_0205120, A0A094XHQ6)
  AMP + ATP = 2 ADP [RHEA:12973]

Sub-pathway: AMP from adenine
Step 1 of 1: adenine phosphoribosyltransferase (EC 2.4.2.7). Genes: apt (BALCAV_0215750, A0A094WKL6)
  AMP + diphosphate = 5-phospho-alpha-D-ribose 1-diphosphate + adenine [RHEA:16609]

Pathway: AMP biosynthesis via salvage pathway (purine metabolism) in Alkalihalobacillus alcalophilus ATCC 27647 = CGMCC 1.3604.
